Organism: Avicennia marina
Source: MapMan bin assignment (PLAZA 5.0)

Genes assigned to this bin (8):
MSTRG.22096 MSTRG.24580 MSTRG.22000 MSTRG.24852 MSTRG.21999 MSTRG.13735 MSTRG.21454 MSTRG.24496

MapMan bin: RNA biosynthesis > transcriptional regulation > NIN-like  transcription factor superfamily > transcription factor (NLP)
Identifier: 15.5.6.2
Parent bin: RNA biosynthesis > transcriptional regulation > NIN-like  transcription factor superfamily
